CTP biosynthesis via salvage pathway in Deinococcus marmoris

Class: Pyrimidine metabolism. Proteins placed by automatic annotation (unreviewed entries).

Sub-pathway: CTP from cytidine
Step 1 of 3: uridine/cytidine kinase (EC 2.7.1.48). Genes: udk (BOO71_0012241, A0A1U7NTR7)
  cytidine + ATP = CMP + ADP + H(+) [RHEA:24674]
  uridine + ATP = UMP + ADP + H(+) [RHEA:16825]
